Organism: Catharus ustulatus. Proteins placed by automatic annotation (unreviewed entries).

Sub-pathway: S-methyl-5-thio-alpha-D-ribose 1-phosphate from S-methyl-5'-thioadenosine (phosphorylase route)
Step 1 of 1: S-methyl-5'-thioadenosine phosphorylase (EC 2.4.2.28). Genes: MTAP (A0A8C3UQ11)
  S-methyl-5'-thioadenosine + phosphate = 5-(methylsulfanyl)-alpha-D-ribose 1-phosphate + adenine [RHEA:11852]

Sub-pathway: L-methionine from S-methyl-5-thio-alpha-D-ribose 1-phosphate
Step 1 of 6: S-methyl-5-thioribose-1-phosphate isomerase (EC 5.3.1.23). Genes: MRI1 (A0A8C3UGA4)
  5-(methylsulfanyl)-alpha-D-ribose 1-phosphate = 5-(methylsulfanyl)-D-ribulose 1-phosphate [RHEA:19989]
Step 2 of 6: methylthioribulose 1-phosphate dehydratase (EC 4.2.1.109). Genes: APIP (A0A8C3TPF6)
  5-(methylsulfanyl)-D-ribulose 1-phosphate = 5-methylsulfanyl-2,3-dioxopentyl phosphate + H2O [RHEA:15549]
Step 3 of 6: acireductone synthase (EC 3.1.3.77). Genes: ENOPH1 (A0A8C3UQ98)
  5-methylsulfanyl-2,3-dioxopentyl phosphate + H2O = 1,2-dihydroxy-5-(methylsulfanyl)pent-1-en-3-one + phosphate [RHEA:21700]
Step 5 of 6: acireductone dioxygenase (Fe(2+)-requiring) (EC 1.13.11.54); acireductone dioxygenase (Ni(2+)-requiring) (EC 1.13.11.53). Genes: ADI1 (A0A8C3TL05)
  1,2-dihydroxy-5-(methylsulfanyl)pent-1-en-3-one + O2 = 4-methylsulfanyl-2-oxobutanoate + formate + 2 H(+) [RHEA:24504]
  1,2-dihydroxy-5-(methylsulfanyl)pent-1-en-3-one + O2 = 3-(methylsulfanyl)propanoate + CO + formate + 2 H(+) [RHEA:14161]

Pathway: L-methionine biosynthesis via salvage pathway (amino-acid biosynthesis) in Catharus ustulatus.
